Pathway: Histidine metabolism - Aristaeella lactis
KEGG pathway alac00340
Organism: Aristaeella lactis (Prokaryotes > Bacteria > Clostridia > Aristaeella)
Genes are placed on KEGG's reference pathway by orthology. The organism may not use every step.
Only part of this genome's gene assignments is listed here.
Class: Metabolism > Amino acid metabolism

## Histidine biosynthesis, PRPP => histidine (module M00026, complete in this genome)
Step 1: 5-Phospho-alpha-D-ribose 1-diphosphate <=> 1-(5-Phospho-D-ribosyl)-ATP. 1-(5-Phospho-D-ribosyl)-ATP + Diphosphate <=> ATP + 5-Phospho-alpha-D-ribose 1-diphosphate (R01071, EC 2.4.2.17). Catalysed by ATP phosphoribosyltransferase: JYE50_06320.
Step 2: 1-(5-Phospho-D-ribosyl)-ATP => Phosphoribosyl-AMP. Reaction R04035.
Step 3: Phosphoribosyl-AMP => 5-(5-Phospho-D-ribosylaminoformimino)-1-(5-phosphoribosyl)-imidazole-4-carboxamide. Reaction R04037.
Step 4: 5-(5-Phospho-D-ribosylaminoformimino)-1-(5-phosphoribosyl)-imidazole-4-carboxamide <=> N-(5'-Phospho-D-1'-ribulosylformimino)-5-amino-1-(5''-phospho-D-ribosyl)-4-imidazolecarboxamide (R04640, EC 5.3.1.16). Catalysed by phosphoribosylformimino-5-aminoimidazole carboxamide ribotide isomerase: hisA (JYE50_06295).
Step 5: N-(5'-Phospho-D-1'-ribulosylformimino)-5-amino-1-(5''-phospho-D-ribosyl)-4-imidazolecarboxamide => D-erythro-1-(Imidazol-4-yl)glycerol 3-phosphate. N-(5'-Phospho-D-1'-ribulosylformimino)-5-amino-1-(5''-phospho-D-ribosyl)-4-imidazolecarboxamide + L-Glutamine <=> D-erythro-1-(Imidazol-4-yl)glycerol 3-phosphate + 1-(5'-Phosphoribosyl)-5-amino-4-imidazolecarboxamide + L-Glutamate (R04558, EC 4.3.2.10). Catalysed by imidazole glycerol-phosphate synthase subunit HisF: hisF (JYE50_06290); imidazole glycerol-phosphate synthase subunit HisH: hisH (JYE50_06300).
Step 6: D-erythro-1-(Imidazol-4-yl)glycerol 3-phosphate => 3-(Imidazol-4-yl)-2-oxopropyl phosphate. D-erythro-1-(Imidazol-4-yl)glycerol 3-phosphate <=> 3-(Imidazol-4-yl)-2-oxopropyl phosphate + H2O (R03457, EC 4.2.1.19). Catalysed by imidazoleglycerol-phosphate dehydratase: hisB (JYE50_06305).
Step 7: 3-(Imidazol-4-yl)-2-oxopropyl phosphate <=> L-Histidinol phosphate. Reaction R03243.
Step 8: L-Histidinol phosphate => L-Histidinol. Reaction R03013.
Step 9: L-Histidinol => L-Histidinal. L-Histidinol + NAD+ <=> L-Histidinal + NADH + H+ (R03012, EC 1.1.1.23). Catalysed by histidinol dehydrogenase: hisD (JYE50_06315).
Step 10: L-Histidinal => L-Histidine. L-Histidinal + H2O + NAD+ <=> L-Histidine + NADH + H+ (R01163, EC 1.1.1.23). Catalysed by histidinol dehydrogenase: hisD.

## Modules complete in this genome
  Histidine biosynthesis, PRPP => histidine (M00026)
